MapMan bin: Coenzyme metabolism > prenylquinone biosynthesis > ubiquinone biosynthesis
Species: Arabidopsis thaliana
Database: MapMan bin assignment (PLAZA 5.0)
Identifier: 7.8.3
Parent bin: Coenzyme metabolism > prenylquinone biosynthesis
Child terms with annotated genes: Coenzyme metabolism > prenylquinone biosynthesis > ubiquinone biosynthesis > 4-hydroxybenzoate:polyprenyl diphosphate transferase (COQ2) (1); Coenzyme metabolism > prenylquinone biosynthesis > ubiquinone biosynthesis > hexaprenyldihydroxybenzoate O-methyltransferase (COQ3) (1); Coenzyme metabolism > prenylquinone biosynthesis > ubiquinone biosynthesis > C-methyltransferase (COQ5) (1); Coenzyme metabolism > prenylquinone biosynthesis > ubiquinone biosynthesis > hydroxylase (COQ6) (1)

Coenzyme metabolism > prenylquinone biosynthesis > ubiquinone biosynthesis > 4-hydroxybenzoate:polyprenyl diphosphate transferase (COQ2) (1):
PPT1

Coenzyme metabolism > prenylquinone biosynthesis > ubiquinone biosynthesis > hexaprenyldihydroxybenzoate O-methyltransferase (COQ3) (1):
- COQ3 (coenzyme Q 3)

Coenzyme metabolism > prenylquinone biosynthesis > ubiquinone biosynthesis > C-methyltransferase (COQ5) (1):
AT5G57300

Coenzyme metabolism > prenylquinone biosynthesis > ubiquinone biosynthesis > hydroxylase (COQ6) (1):
- AT3G24200 (FAD/NAD(P)-binding oxidoreductase family protein)
